Roseitalea-porphyridii (paromita98/RECONSTRUCTION-OF-GENOME-SCALE-METABOLIC-MODEL): L-isoleucine biosynthesis III
Organism: Roseitalea porphyridii
21 reactions and 8 genes.

- 2-Oxoglutarate + L-Leucine <=> L-Glutamate + 4MOP in the cytosol. L-Leucine:2-oxoglutarate aminotransferase (EC 2.6.1.42), encoded by NZ_CP036532_1_2808975_2808109.
- 2-Oxoglutarate + L-Valine <=> L-Glutamate + 3-Methyl-2-oxobutanoate in the cytosol. L-Valine:2-oxoglutarate aminotransferase (EC 2.6.1.42), encoded by NZ_CP036532_1_2808975_2808109.
- 2-Oxoglutarate + L-Isoleucine <=> L-Glutamate + 3MOP in the cytosol. L-Isoleucine:2-oxoglutarate aminotransferase (EC 2.6.1.42), encoded by NZ_CP036532_1_2808975_2808109.
- NADP + (2R)-2,3-dihydroxy-3-methylbutanoate <=> H+ + NADPH + (2S)-2-hydroxy-2-methyl-3-oxobutanoate in the cytosol. (R)-2,3-Dihydroxy-3-methylbutanoate:NADP+ oxidoreductase (isomerizing) (EC 1.1.1.86, 1.1.1.89), encoded by NZ_CP036532_1_2665002_2663986.
- TPP + (2S)-2-hydroxy-2-methyl-3-oxobutanoate <=> Pyruvate + 2-Hydroxyethyl-ThPP in the cytosol. (S)-2-Acetolactate pyruvate-lyase (carboxylating) (EC 2.2.1.6, 4.1.3.18), encoded by NZ_CP036532_1_2675862_2674126 or NZ_CP036532_1_3106745_3105153.
- H+ + 2 Pyruvate => CO2 + ALCTT in the cytosol. pyruvate:pyruvate acetaldehydetransferase (decarboxylating) (EC 2.2.1.6, 4.1.3.18), encoded by NZ_CP036532_1_2675862_2674126 or NZ_CP036532_1_3106745_3105153.
- ALCTT + TPP <=> Pyruvate + 2-Hydroxyethyl-ThPP in the cytosol. 2-Acetolactate pyruvate-lyase (carboxylating) (EC 2.2.1.6, 4.1.3.18), encoded by NZ_CP036532_1_2675862_2674126 or NZ_CP036532_1_3106745_3105153.
- H+ + Pyruvate + TPP => CO2 + 2-Hydroxyethyl-ThPP in the cytosol. pyruvate:thiamin diphosphate acetaldehydetransferase (decarboxylating) (EC 2.2.1.6, 4.1.3.18), encoded by (NZ_CP036532_1_2675862_2674126 or NZ_CP036532_1_3106745_3105153) and NZ_CP036532_1_907990_908997.
- 2-Hydroxyethyl-ThPP + 2-Oxobutyrate <=> TPP + 2-Aceto-2-hydroxybutanoate in the cytosol. (S)-2-Aceto-2-hydroxybutanoate pyruvate-lyase (carboxylating) (EC 2.2.1.6, 4.1.3.18), encoded by NZ_CP036532_1_2675862_2674126 or NZ_CP036532_1_3106745_3105153.
- 2-Aceto-2-hydroxybutanoate <=> (R)-3-Hydroxy-3-methyl-2-oxopentanoate in the cytosol. (S)-2-Aceto-2-hydroxybutanoate:NADP+ oxidoreductase (isomerizing) (EC 1.1.1.86, 1.1.1.89), encoded by NZ_CP036532_1_2665002_2663986.
- NADP + 2,3-Dihydroxy-3-methylvalerate <=> H+ + NADPH + (R)-3-Hydroxy-3-methyl-2-oxopentanoate in the cytosol. (R)-2,3-Dihydroxy-3-methylpentanoate:NADP+ oxidoreductase (isomerizing) (EC 1.1.1.86, 1.1.1.89), encoded by NZ_CP036532_1_2665002_2663986.
- H+ + NADPH + 2-Aceto-2-hydroxybutanoate <=> NADP + 2,3-Dihydroxy-3-methylvalerate in the cytosol. ketol-acid reductoisomerase (2-Acetolactate) (EC 1.1.1.86, 1.1.1.89), encoded by NZ_CP036532_1_2665002_2663986.
- 2,3-Dihydroxy-3-methylvalerate => H2O + 3MOP in the cytosol. (R)-2,3-Dihydroxy-3-methylpentanoate hydro-lyase (EC 4.2.1.9), encoded by NZ_CP036532_1_2166692_2165052 or NZ_CP036532_1_573580_571772 or NZ_CP036532_1_775200_773545.
- 2,3-Dihydroxy-3-methylvalerate => H2O + (R)-2-Oxo-3-methylpentanoate in the cytosol. dihydroxy-acid dehydratase (2,3-dihydroxy-3-methylpentanoate) (EC 4.2.1.9), encoded by NZ_CP036532_1_2166692_2165052 or NZ_CP036532_1_573580_571772 or NZ_CP036532_1_775200_773545.
- H+ + Pyruvate + 2-Oxobutyrate => CO2 + 2-Aceto-2-hydroxybutanoate in the cytosol. pyruvate:2-oxobutanoate acetaldehydetransferase (decarboxylating) (EC 2.2.1.6, 4.1.3.18), encoded by NZ_CP036532_1_2675862_2674126 or NZ_CP036532_1_3106745_3105153.
- H+ + 2 Pyruvate => CO2 + (2S)-2-hydroxy-2-methyl-3-oxobutanoate in the cytosol. pyruvate:pyruvate acetaldehydetransferase (decarboxylating) (EC 2.2.1.6, 4.1.3.18), encoded by NZ_CP036532_1_2675862_2674126 or NZ_CP036532_1_3106745_3105153.
- (2S)-2-hydroxy-2-methyl-3-oxobutanoate <=> 2-Oxo-3-hydroxyisovalerate in the cytosol. (S)-2-Acetolactate methylmutase (EC 1.1.1.86, 1.1.1.89), encoded by NZ_CP036532_1_2665002_2663986.
- NADP + 2,3-Dihydroxy-isovalerate <=> H+ + NADPH + 2-Oxo-3-hydroxyisovalerate in the cytosol. (R)-2,3-Dihydroxy-3-methylbutanoate:NADP+ oxidoreductase (isomerizing) (EC 1.1.1.86, 1.1.1.89), encoded by NZ_CP036532_1_2665002_2663986.
- H+ + ALCTT + NADPH => NADP + 2,3-Dihydroxy-isovalerate in the cytosol. 2,3-Dihydroxy-3-methylbutanoate:NADP+ oxidoreductase (isomerizing) (EC 1.1.1.86, 1.1.1.89), encoded by NZ_CP036532_1_2665002_2663986.
- 2,3-Dihydroxy-isovalerate => H2O + 3-Methyl-2-oxobutanoate in the cytosol. 2,3-Dihydroxy-3-methylbutanoate hydro-lyase (EC 4.2.1.9), encoded by NZ_CP036532_1_2166692_2165052 or NZ_CP036532_1_573580_571772 or NZ_CP036532_1_775200_773545.
- (2R)-2,3-dihydroxy-3-methylbutanoate => H2O + 3-Methyl-2-oxobutanoate in the cytosol. (R)-2,3-Dihydroxy-3-methylbutanoate hydro-lyase (EC 4.2.1.9), encoded by NZ_CP036532_1_2166692_2165052 or NZ_CP036532_1_573580_571772 or NZ_CP036532_1_775200_773545.

Genes: NZ_CP036532_1_2675862_2674126, NZ_CP036532_1_3106745_3105153, NZ_CP036532_1_907990_908997, NZ_CP036532_1_2808975_2808109, NZ_CP036532_1_2166692_2165052, NZ_CP036532_1_573580_571772, NZ_CP036532_1_775200_773545, NZ_CP036532_1_2665002_2663986